Cell cycle organisation > germline development > gamete fusion > gamete membrane fusogen (HAP2)
Setaria italica, MapMan bin assignment (PLAZA 5.0)

Identifier: 13.7.2.1
Parent bin: Cell cycle organisation > germline development > gamete fusion

Genes assigned to this bin (1):
- Seita.2G049400
